MapMan bin: RNA biosynthesis > RNA polymerase II-dependent transcription > transcription co-activation > MEDIATOR complex > regulatory kinase module > component CycC
Species: Marchantia polymorpha
Database: MapMan bin assignment (PLAZA 5.0)
Identifier: 15.3.4.4.4.4
Parent bin: RNA biosynthesis > RNA polymerase II-dependent transcription > transcription co-activation > MEDIATOR complex > regulatory kinase module

Genes assigned to this bin (1):
- Mapoly0005s0080
